Pathway: Streptomycin biosynthesis - Halobaculum roseum
KEGG pathway hre00521
Organism: Halobaculum roseum (Prokaryotes > Archaea > Methanobacteriota > Halobaculum)
Projected from a reference pathway through KEGG orthologs, so not all of it need apply to this organism.
Class: Metabolism > Biosynthesis of other secondary metabolites

Streptomycin is an aminocyclitol-aminoglycoside antibiotic produced by Streptomyces griseus. Streptomycin consists of aminocyclitol (streptidine), 6-deoxyhexose (streptose), and N-methyl-L-glucosamine moieties, which are formed by independent biosynthetic pathways. All of the moieties are derived from D-glucose. The streptidine moiety is synthesized via myo-inositol, which is then oxidized at C-1 and transaminated to give scyllo-inosamine. After phosphorylation, the compound is transamidinated by arginine. The same procedure is repeated at the C-3 position. The streptose moiety is made from D-glucose via a dTDP-glucose pathway. The exact biosynthetic route for the N-methyl-L-glucosamine moiety is unknown, though the biosynthetic gene cluster have been proposed.

Reactions
  D-Glucose 1-phosphate => dTDP-glucose. dTTP + D-Glucose 1-phosphate <=> Diphosphate + dTDP-glucose (R02328, EC 2.7.7.24). Catalysed by glucose-1-phosphate thymidylyltransferase: K6T36_00440, K6T36_03515, K6T36_14760; UDP-N-acetylglucosamine diphosphorylase / glucose-1-phosphate thymidylyltransferase / UDP-N-acetylgalactosamine diphosphorylase / glucosamine-1-phosphate N-acetyltransferase / galactosamine-1-phosphate N-acetyltransferase: K6T36_14770, K6T36_17300, K6T36_17310.
  D-Glucose 1-phosphate <=> D-Glucose 6-phosphate (R08639, EC 5.4.2.2). Catalysed by phosphomannomutase / phosphoglucomutase: glmM (K6T36_09030).
  1D-myo-Inositol 3-phosphate => myo-Inositol. 1D-myo-Inositol 3-phosphate + H2O <=> myo-Inositol + Orthophosphate (R01187, EC 3.1.3.25). Catalysed by myo-inositol-1(or 4)-monophosphatase: K6T36_01055, K6T36_05045, K6T36_05960.
  D-Glucose => D-Glucose 6-phosphate. ATP + D-Glucose <=> ADP + D-Glucose 6-phosphate (R00299, EC 2.7.1.2). Catalysed by glucokinase: K6T36_12280.

Compounds on the reference map, across all species
D-Glucose; D-Glucose 6-phosphate; D-Glucose 1-phosphate; myo-Inositol; Streptomycin; dTDP-4-dehydro-beta-L-rhamnose; 2,4,6/3,5-Pentahydroxycyclohexanone; dTDP-glucose; Streptidine 6-phosphate; Streptomycin 6-phosphate; 1-Amino-1-deoxy-scyllo-inositol; Dihydrostreptomycin 6-phosphate; 1-Amino-1-deoxy-scyllo-inositol 4-phosphate; 1-Guanidino-1-deoxy-scyllo-inositol 4-phosphate; 1D-1-Guanidino-3-amino-1,3-dideoxy-scyllo-inositol; dTDP-L-rhamnose; dTDP-L-dihydrostreptose; 1D-myo-Inositol 3-phosphate; 1-Guanidino-1-deoxy-scyllo-inositol; 1D-1-Guanidino-1-deoxy-3-dehydro-scyllo-inositol; O-(1->4)-alpha-L-Dihydrostreptosyl-streptidine 6-phosphate; NDP-N-methyl-L-glucosamine; N1-Amidinostreptamine 6-phosphate; dTDP-4-oxo-6-deoxy-D-glucose
